Organism: Citrobacter rodentium ICC168. Proteins placed by automatic annotation (unreviewed entries).

Sub-pathway: 1-deoxy-D-xylulose 5-phosphate from D-glyceraldehyde 3-phosphate and pyruvate
Step 1 of 1: 1-deoxy-D-xylulose-5-phosphate synthase (EC 2.2.1.7). Genes: dxs (ROD_04691, D2TL07)
  D-glyceraldehyde 3-phosphate + pyruvate + H(+) = 1-deoxy-D-xylulose 5-phosphate + CO2 [RHEA:12605]

Pathway: 1-deoxy-D-xylulose 5-phosphate biosynthesis (metabolic intermediate biosynthesis) in Citrobacter rodentium ICC168.
